A KEGG organism pathway
Organism: Theileria equi (Eukaryotes > Protists > Alveolates > Apicomplexans)
The steps and any description are KEGG's general ones. This genome's genes are matched to them by orthology.

Reaction sequence 1:
(1) alpha-D-Glucose => alpha-D-Glucose 6-phosphate. ATP + alpha-D-Glucose <=> ADP + alpha-D-Glucose 6-phosphate (R01786, EC 2.7.1.1). Catalysed by hexokinase: BEWA_001960, BEWA_034110.
(2) alpha-D-Glucose 6-phosphate <=> D-Fructose 6-phosphate (R13199, EC 5.3.1.9). Catalysed by glucose-6-phosphate isomerase: BEWA_014640.
(3) D-Fructose 6-phosphate => D-Fructose 1,6-bisphosphate. ATP + D-Fructose 6-phosphate <=> ADP + D-Fructose 1,6-bisphosphate (R00756, EC 2.7.1.11). Catalysed by 6-phosphofructokinase: BEWA_023820.
(4) D-Fructose 1,6-bisphosphate <=> Glycerone phosphate + D-Glyceraldehyde 3-phosphate (R01068, EC 4.1.2.13). Catalysed by fructose-bisphosphate aldolase, class I: BEWA_033730.
(5) Glycerone phosphate <=> D-Glyceraldehyde 3-phosphate. D-Glyceraldehyde 3-phosphate <=> Glycerone phosphate (R01015, EC 5.3.1.1). Catalysed by triosephosphate isomerase (TIM): BEWA_008430, BEWA_009290.
(6) D-Glyceraldehyde 3-phosphate <=> 3-Phospho-D-glyceroyl phosphate. D-Glyceraldehyde 3-phosphate + Orthophosphate + NAD+ <=> 3-Phospho-D-glyceroyl phosphate + NADH + H+ (R01061, EC 1.2.1.12). Catalysed by glyceraldehyde 3-phosphate dehydrogenase (phosphorylating): BEWA_005950.
(7) 3-Phospho-D-glyceroyl phosphate <=> 3-Phospho-D-glycerate. ATP + 3-Phospho-D-glycerate <=> ADP + 3-Phospho-D-glyceroyl phosphate (R01512, EC 2.7.2.3). Catalysed by phosphoglycerate kinase: BEWA_041590.
(8) 3-Phospho-D-glycerate <=> 2-Phospho-D-glycerate. 2-Phospho-D-glycerate <=> 3-Phospho-D-glycerate (R01518, EC 5.4.2.11). Catalysed by 2,3-bisphosphoglycerate-dependent phosphoglycerate mutase: BEWA_009500.
(9) 2-Phospho-D-glycerate <=> Phosphoenolpyruvate. 2-Phospho-D-glycerate <=> Phosphoenolpyruvate + H2O (R00658, EC 4.2.1.11). Catalysed by enolase 1/2/3: BEWA_009590.
(10) Phosphoenolpyruvate => Pyruvate. ATP + Pyruvate <=> ADP + Phosphoenolpyruvate (R00200, EC 2.7.1.40). Catalysed by pyruvate kinase: BEWA_018620, BEWA_007100.

Further reactions:
- Oxaloacetate => Phosphoenolpyruvate. ATP + Oxaloacetate <=> ADP + Phosphoenolpyruvate + CO2 (R00341, EC 4.1.1.49). Catalysed by phosphoenolpyruvate carboxykinase (ATP): BEWA_028950.
- Enzyme N6-(dihydrolipoyl)lysine <=> Enzyme N6-(lipoyl)lysine. Enzyme N6-(dihydrolipoyl)lysine + NAD+ <=> Enzyme N6-(lipoyl)lysine + NADH + H+ (R07618, EC 1.8.1.4). Catalysed by dihydrolipoyl dehydrogenase: BEWA_016060.
- beta-D-Glucose => beta-D-Glucose 6-phosphate. ATP + beta-D-Glucose <=> ADP + beta-D-Glucose 6-phosphate (R01600, EC 2.7.1.1). Catalysed by hexokinase: BEWA_001960, BEWA_034110.
- alpha-D-Glucose 6-phosphate <=> beta-D-Glucose 6-phosphate (R02739, EC 5.3.1.9). Catalysed by glucose-6-phosphate isomerase: BEWA_014640.
- alpha-D-Glucose 6-phosphate <=> beta-D-Fructose 6-phosphate (R02740, EC 5.3.1.9). Catalysed by glucose-6-phosphate isomerase: BEWA_014640.
- Acetate => Acetyl-CoA. ATP + Acetate + CoA <=> AMP + Diphosphate + Acetyl-CoA (R00235, EC 6.2.1.1). Catalysed by acetyl-CoA synthetase: BEWA_004870.

The pathway described above: Glycolysis / Gluconeogenesis - Theileria equi
KEGG pathway beq00010
Class: Metabolism > Carbohydrate metabolism

Modules complete in this genome:
- Glycolysis, core module involving three-carbon compounds (M00002)
- Glycolysis (Embden-Meyerhof pathway), glucose => pyruvate (M00001)
